Bacterial chemotaxis - Shewanella halotolerans
KEGG pathway shao02030
Organism: Shewanella halotolerans (Prokaryotes > Bacteria > other Gammaproteobacteria > Shewanella)
Derived from the reference map by orthology, which does not show that the pathway is active here.
Only part of this genome's gene assignments is listed here.
Class: Cellular Processes > Cell motility

[Interactions and regulation (reference wiring, genes placed by orthology)]
K0H81_00560 [cheA]/K0H81_13125 [cheA] activates cheY/K0H81_00565 [cheY], K0H81_00540 [cheB]/K0H81_13120 [cheB] and K0H81_08925 [cheV]/K0H81_12605 [cheV]/K0H81_13340 [cheV] by phosphorylation.
K0H81_00540 [cheB]/K0H81_13120 [cheB] activates and inhibits K0H81_00420 [mcp] group (K0H81_00420 [mcp], K0H81_00550 [mcp], K0H81_01245 [mcp], K0H81_04355 [mcp], K0H81_04800 [mcp], K0H81_04810 [mcp], K0H81_05120 [mcp], K0H81_06780 [mcp], K0H81_08180 [mcp], K0H81_08350 [mcp], K0H81_08570 [mcp], K0H81_09050 [mcp], K0H81_10415 [mcp], K0H81_13500 [mcp], K0H81_15455 [mcp], K0H81_15615 [mcp], K0H81_15690 [mcp], K0H81_16030 [mcp], K0H81_19135 [mcp]) and K0H81_06730 [aer]/K0H81_08850 [aer] by demethylation.
K0H81_06730 [aer]/K0H81_08850 [aer] activates the complex of K0H81_00555 [cheW]/K0H81_13100 [cheW]/K0H81_13105 [cheW] + K0H81_00560 [cheA]/K0H81_13125 [cheA].
K0H81_00420 [mcp] group activates the complex of K0H81_00555 [cheW]/K0H81_13100 [cheW]/K0H81_13105 [cheW] + K0H81_00560 [cheA]/K0H81_13125 [cheA].
cheY/K0H81_00565 [cheY] acts indirectly on the complex of fliN + fliM + fliG.
The complex of fliN + fliM + fliG acts indirectly on pomA.
K0H81_02280 [cheD] activates K0H81_00420 [mcp] group and K0H81_06730 [aer]/K0H81_08850 [aer].
K0H81_00545 [cheR]/K0H81_13335 [cheR] activates and inhibits K0H81_00420 [mcp] group and K0H81_06730 [aer]/K0H81_08850 [aer] by methylation.
fliN inhibits cheY/K0H81_00565 [cheY] by dephosphorylation.

[Genes]
K0H81_00545: protein-glutamate O-methyltransferase CheR [K00575; EC 2.1.1.80]
K0H81_13335: protein-glutamate O-methyltransferase CheR [K00575; EC 2.1.1.80]
fliG (K0H81_13220): flagellar motor switch protein FliG [K02410]
fliM (K0H81_13190): flagellar motor switch protein FliM [K02416]
fliN (K0H81_13185): flagellar motor switch protein FliN [K02417]
pomA (K0H81_05845): flagellar motor protein PomA [K02556]
K0H81_00420: methyl-accepting chemotaxis protein [K03406]
K0H81_00550: methyl-accepting chemotaxis protein [K03406]
K0H81_01245: methyl-accepting chemotaxis protein [K03406]
K0H81_04355: methyl-accepting chemotaxis protein [K03406]
K0H81_04800: methyl-accepting chemotaxis protein [K03406]
K0H81_04810: methyl-accepting chemotaxis protein [K03406]
K0H81_05120: methyl-accepting chemotaxis protein [K03406]
K0H81_06780: methyl-accepting chemotaxis protein [K03406]
K0H81_08180: methyl-accepting chemotaxis protein [K03406]
K0H81_08350: methyl-accepting chemotaxis protein [K03406]
K0H81_08570: methyl-accepting chemotaxis protein [K03406]
K0H81_09050: methyl-accepting chemotaxis protein [K03406]
K0H81_10415: methyl-accepting chemotaxis protein [K03406]
K0H81_13500: methyl-accepting chemotaxis protein [K03406]
K0H81_15455: methyl-accepting chemotaxis protein [K03406]
K0H81_15615: methyl-accepting chemotaxis protein [K03406]
K0H81_15690: methyl-accepting chemotaxis protein [K03406]
K0H81_16030: methyl-accepting chemotaxis protein [K03406]
K0H81_19135: methyl-accepting chemotaxis protein [K03406]
K0H81_00560: chemotaxis protein CheA [K03407; EC 2.7.13.3]
K0H81_13125: chemotaxis protein CheA [K03407; EC 2.7.13.3]
K0H81_00555: purine-binding chemotaxis protein CheW [K03408]
K0H81_13100: purine-binding chemotaxis protein CheW [K03408]
K0H81_13105: purine-binding chemotaxis protein CheW [K03408]
K0H81_02280: chemoreceptor glutamine deamidase CheD [K03411; EC 3.5.1.44]
K0H81_00540: chemotaxis response regulator protein-glutamate methylesterase [K03412; EC 3.1.1.61, 3.5.1.44]
K0H81_13120: chemotaxis response regulator protein-glutamate methylesterase [K03412; EC 3.1.1.61, 3.5.1.44]
K0H81_00565: response regulator [K03413]
cheY (K0H81_13135): chemotaxis response regulator CheY [K03413]
K0H81_08925: chemotaxis protein CheV [K03415]
K0H81_12605: chemotaxis protein CheV [K03415]
K0H81_13340: chemotaxis protein CheV [K03415]
K0H81_06730: aerotaxis receptor [K03776]
K0H81_08850: aerotaxis receptor [K03776]
